A KEGG organism pathway
Organism: Plantibacter sp. PA-3-X8 (Prokaryotes > Bacteria > Actinomycetota > Plantibacter)
Derived from the reference map by orthology, which does not show that the pathway is active here.
Only part of this genome's gene assignments is listed here.

Reactions:
3-Hydroxy-L-kynurenine => 3-Hydroxyanthranilate. 3-Hydroxy-L-kynurenine + H2O <=> 3-Hydroxyanthranilate + L-Alanine (R02668, EC 3.7.1.3). Catalysed by kynureninase: EAO79_13365.
3-Hydroxyanthranilate => Cinnavalininate. 2 3-Hydroxyanthranilate + 4 Oxygen <=> Cinnavalininate + 2 Superoxide + 2 Hydrogen peroxide + 2 H+ (R02670, EC 1.11.1.6). Catalysed by catalase: EAO79_03535.
Indole-3-acetaldehyde => Indole-3-acetate. Indole-3-acetaldehyde + NAD+ + H2O <=> Indole-3-acetate + NADH + H+ (R02678, EC 1.2.1.3). Catalysed by aldehyde dehydrogenase (NAD+): EAO79_10695, EAO79_15825.
(Indol-3-yl)acetamide => Indole-3-acetate. (Indol-3-yl)acetamide + H2O <=> Indole-3-acetate + Ammonia (R03096, EC 3.5.1.4). Catalysed by amidase: EAO79_16350.
L-Formylkynurenine => Formylanthranilate. L-Formylkynurenine + H2O <=> Formylanthranilate + L-Alanine (R03936, EC 3.7.1.3). Catalysed by kynureninase: EAO79_13365.
L-Kynurenine => Anthranilate. L-Kynurenine + H2O <=> Anthranilate + L-Alanine (R00987, EC 3.7.1.3). Catalysed by kynureninase: EAO79_13365.
2-Oxoadipate => Glutaryl-CoA. 2-Oxoadipate + CoA + NAD+ <=> Glutaryl-CoA + CO2 + NADH + H+ (R01933, EC 1.2.1.-). Catalysed by dihydrolipoyl dehydrogenase: lpdA (EAO79_13465).
Glutaryl-CoA => Crotonoyl-CoA. Glutaryl-CoA + Electron-transferring flavoprotein <=> Crotonoyl-CoA + Reduced electron-transferring flavoprotein + CO2 (R02488, EC 1.3.8.6). Catalysed by glutaryl-CoA dehydrogenase: EAO79_16685.
Acetoacetyl-CoA => Acetyl-CoA. 2 Acetyl-CoA <=> CoA + Acetoacetyl-CoA (R00238, EC 2.3.1.9). Catalysed by acetyl-CoA C-acetyltransferase: EAO79_04215, EAO79_05525.
5-Hydroxyindoleacetaldehyde => 5-Hydroxyindoleacetate. 5-Hydroxyindoleacetaldehyde + NAD+ + H2O <=> 5-Hydroxyindoleacetate + H+ + NADH (R04903, EC 1.2.1.3). Catalysed by aldehyde dehydrogenase (NAD+): EAO79_10695, EAO79_15825.

This pathway is Tryptophan metabolism - Plantibacter sp. PA-3-X8.
KEGG pathway plap00380
Class: Metabolism > Amino acid metabolism
